Organism: Malus domestica
Source: MapMan bin assignment (PLAZA 5.0)

Genes assigned to this bin (2):
- MD13G1127300
- MD04G1060500

MapMan bin: Phytohormone action > jasmonic acid > biosynthesis > OPC-8:CoA oxidase (ACX1)
Identifier: 11.7.1.8
Parent bin: Phytohormone action > jasmonic acid > biosynthesis
